A KEGG organism pathway
Organism: Bombus bifarius (two-form bumblebee) (Eukaryotes > Animals > Insects > Hymenoptera)
Derived from the reference map by orthology, which does not show that the pathway is active here.

[Interactions and regulation (reference wiring, genes placed by orthology)]
* Col4a1 group (Col4a1, 117204144 [COL2A], 117207316 [COL4A], 117216148 [COL9A]) activates mys/117207675 [ITGB1].
* LanB2 group (LanB2, LanB1, wb, LanA) activates mys/117207675 [ITGB1].
* Col4a1 group activates mys/117207675 [ITGB1].
* LanB2 group activates mys/117207675 [ITGB1].
* LanB2 group activates mys/117207675 [ITGB1].
* Tsp activates mys/117207675 [ITGB1].
* Col4a1 group activates mys/117207675 [ITGB1].
* Col4a1 group activates mys/117207675 [ITGB1].
* LanB2 group activates mys/117207675 [ITGB1].
* Col4a1 group activates mys/117207675 [ITGB1].
* Col4a1 group activates mys/117207675 [ITGB1].
* LanB2 group activates mys/117207675 [ITGB1].
* LanB2 group activates 117205324 [DAG1].
* 117210071 [AGRN] activates 117205324 [DAG1].
* LanB2 group activates the complex of mew + mys/117207675 [ITGB1].

[Genes]
* Tsp (117204867): cartilage oligomeric matrix protein [K04659]
* LanB2 (117210249): laminin, gamma 1 [K05635]
* LanB1 (117215092): laminin, beta 1 [K05636]
* wb (117209317): laminin, alpha 1/2 [K05637]
* 117207675: integrin beta-PS-like isoform X1 [K05719]
* mys (117208795): integrin beta-PS [K05719]
* Col4a1 (117206320): collagen alpha-1(IV) chain [K06237]
* 117207316: mucin-2-like [K06237]
* LanA (117210073): laminin, alpha 3/5 [K06240]
* 117210071: agrin [K06254]
* 117205324: dystroglycan 1 [K06265]
* mew (117207448): integrin alpha 7 [K06583]
* 117216148: collagen type IX alpha [K08131]
* 117204144: collagen type II alpha [K19719]

Name of this pathway: ECM-receptor interaction - Bombus bifarius (two-form bumblebee)
KEGG pathway bbif04512
Class: Environmental Information Processing > Signaling molecules and interaction
